Organism: Streptomyces liliifuscus. Proteins placed by automatic annotation (unreviewed entries).

Sub-pathway: L-seryl-tRNA(Sec) from L-serine and tRNA(Sec)
Step 1 of 1: serine--tRNA ligase (EC 6.1.1.11). Genes: serS (JEQ17_23090, A0A7T7I760)
  tRNA(Sec) + L-serine + ATP = L-seryl-tRNA(Sec) + AMP + diphosphate + H(+) [RHEA:42580]
  tRNA(Ser) + L-serine + ATP = L-seryl-tRNA(Ser) + AMP + diphosphate + H(+) [RHEA:12292]

Pathway: selenocysteinyl-tRNA(Sec) biosynthesis (aminoacyl-trna biosynthesis) in Streptomyces liliifuscus.
